Organism: Operophtera brumata. Proteins placed by automatic annotation (unreviewed entries).

Other members. Genes: OBRU01_06012 (A0A0L7LMY2)

Pathway: FMN biosynthesis (cofactor biosynthesis) in Operophtera brumata.
